Pinene, camphor and geraniol degradation - Mucilaginibacter gotjawali
KEGG pathway mgot00907
Organism: Mucilaginibacter gotjawali (Prokaryotes > Bacteria > Bacteroidota > Mucilaginibacter)
Projected from a reference pathway through KEGG orthologs, so not all of it need apply to this organism.
Class: Metabolism > Metabolism of terpenoids and polyketides

Reactions
* 3-Hydroxy-3-(4-methylpent-3-en-1-yl)glutaryl-CoA => 7-Methyl-3-oxo-6-octenoyl-CoA. 3-Hydroxy-3-(4-methylpent-3-en-1-yl)glutaryl-CoA <=> 7-Methyl-3-oxo-6-octenoyl-CoA + Acetate (R08090, EC 4.1.3.4). Catalysed by hydroxymethylglutaryl-CoA lyase: yngG (MgSA37_03455).
* 7-Methyl-3-oxo-6-octenoyl-CoA => 5-Methylhex-4-enoyl-CoA. 7-Methyl-3-oxo-6-octenoyl-CoA + CoA <=> 5-Methylhex-4-enoyl-CoA + Acetyl-CoA (R08091, EC 2.3.1.16). Catalysed by acetyl-CoA acyltransferase: fadA (MgSA37_03933).
* 5-Methyl-3-oxo-4-hexenoyl-CoA => 3-Methylcrotonyl-CoA. 5-Methyl-3-oxo-4-hexenoyl-CoA + CoA <=> 3-Methylcrotonyl-CoA + Acetyl-CoA (R08095, EC 2.3.1.16). Catalysed by acetyl-CoA acyltransferase: fadA.
